Alanine and Aspartate Metabolism in Kamptonema formosum PCC 6407
Subsystem of EMBL GEMs Kamptonema formosum PCC 6407, a genome-scale metabolic model of Kamptonema formosum PCC 6407. It holds 7 reactions and 9 genes.
The model file names no subsystems; reactions are grouped by the subsystem or pathway that their identifiers have in BiGG, VMH, KEGG or MetaCyc, so a group may be only a fragment of its pathway.

- L-Alanine <-> D-Alanine in the cytosol. Alanine racemase (EC 5.1.1.1), encoded by WP_007358423.1.
- 4-Phospho-L-aspartate + H+ + NADPH -> L-Aspartate 4-semialdehyde + NADP+ + Phosphate in the cytosol. Aspartate semialdehyde dehydrogenase  irreversible (EC 1.2.1.11), encoded by WP_007355506.1.
- L-Asparagine + H2O -> L-Aspartate + Ammonium in the periplasm. L-asparaginase (EC 3.5.1.38), encoded by WP_007352998.1.
- L-Asparagine + H2O -> L-Aspartate + Ammonium in the cytosol. L-asparaginase (EC 3.5.1.38), encoded by WP_007355214.1.
- L-Aspartate + ATP + L-Glutamine + H2O -> AMP + L-Asparagine + L-Glutamate + H+ + Diphosphate in the cytosol. Asparagine synthase (glutamine-hydrolysing) (EC 6.3.5.4), encoded by WP_007354547.1 or WP_007355089.1.
- 2-Oxoglutarate + L-Aspartate <-> L-Glutamate + Oxaloacetate in the cytosol. Aspartate transaminase (EC 2.6.1.1), encoded by WP_007353916.1 or WP_007354120.1.
- L-Aspartate -> Fumarate + Ammonium in the cytosol. L-aspartase (EC 4.3.1.1), encoded by WP_007353908.1.